Fatty acid beta-oxidation in Frankia canadensis

Class: Lipid metabolism. Proteins placed by automatic annotation (unreviewed entries).

Member: 3-hydroxyacyl-CoA dehydrogenase (EC 1.1.1.35). Genes: FRACA_1360014 (A0A2I2KL09), FRACA_20062 (A0A2I2KPU7)
  a (3S)-3-hydroxyacyl-CoA + NAD(+) = a 3-oxoacyl-CoA + NADH + H(+) [RHEA:22432]
